L-threonine biosynthesis in Vibrio cholerae O1 biovar El Tor str. N16961

Class: Amino-acid biosynthesis. Proteins placed by automatic annotation (unreviewed entries).

Sub-pathway: L-threonine from L-aspartate
Step 1 of 5: aspartate kinase (EC 2.7.2.4). Genes: VC_0547 (Q9KUH4), VC_0391 (Q9KUW8)
  L-aspartate + ATP = 4-phospho-L-aspartate + ADP [RHEA:23776]
Step 1 of 5: aspartate kinase (EC 2.7.2.4); homoserine dehydrogenase (EC 1.1.1.3). Genes: VC_2684 (Q9KNP7), VC_2364 (Q9KPK3)
  L-aspartate + ATP = 4-phospho-L-aspartate + ADP [RHEA:23776]
  L-homoserine + NAD(+) = L-aspartate 4-semialdehyde + NADH + H(+) [RHEA:15757]
  L-homoserine + NADP(+) = L-aspartate 4-semialdehyde + NADPH + H(+) [RHEA:15761]
Step 5 of 5: threonine synthase (EC 4.2.3.1). Genes: VC_2362 (Q9KPK5)
  O-phospho-L-homoserine + H2O = L-threonine + phosphate [RHEA:10840]
